Coenzyme A biosynthesis in Pseudooceanicola batsensis HTCC2597

Class: Cofactor biosynthesis. Proteins placed by automatic annotation (unreviewed entries).

Sub-pathway: CoA from (R)-pantothenate
Step 1 of 5: pantothenate kinase (EC 2.7.1.33). Genes: coaX (OB2597_00365, A3U1P3)
  (R)-pantothenate + ATP = (R)-4'-phosphopantothenate + ADP + H(+) [RHEA:16373]
Step 3 of 5: phosphopantothenoylcysteine decarboxylase (EC 4.1.1.36); phosphopantothenate--cysteine ligase (CTP) (EC 6.3.2.5). Genes: coaBC (OB2597_07335, A3TTV2)
  N-[(R)-4-phosphopantothenoyl]-L-cysteine + H(+) = (R)-4'-phosphopantetheine + CO2 [RHEA:16793]
  (R)-4'-phosphopantothenate + L-cysteine + CTP = N-[(R)-4-phosphopantothenoyl]-L-cysteine + CMP + diphosphate + H(+) [RHEA:19397]
Step 4 of 5: pantetheine-phosphate adenylyltransferase (EC 2.7.7.3). Genes: coaD (OB2597_01267, A3U2U6)
  (R)-4'-phosphopantetheine + ATP + H(+) = 3'-dephospho-CoA + diphosphate [RHEA:19801]
Step 5 of 5: dephospho-CoA kinase (EC 2.7.1.24). Genes: coaE (OB2597_12588, A3TXU6)
  3'-dephospho-CoA + ATP = ADP + CoA + H(+) [RHEA:18245]
